Glyoxylate and dicarboxylate metabolism in Ruminococcus gnavus ATCC 29149
Subsystem of AGORA2 Ruminococcus gnavus ATCC 29149, a genome-scale metabolic model of Ruminococcus gnavus ATCC 29149, version 2.01. It holds 6 reactions and 9 genes.

- glyoxylate + H2O + NAD+ → 2 H+ + NADH + oxalate(2-) in the cytosol. Glyoxylate Oxidase, encoded by 411470.6.peg.1312 or 411470.6.peg.3340. MetaNetX MNXR100304.
- H+ + (S)-lactaldehyde + NADH ⇌ (S)-propane-1,2-diol + NAD+ in the cytosol. lacaldehyde reductase (S-propane-1,2-diol forming) (EC 1.1.1.77), encoded by 411470.6.peg.2132. Rhea 15936; KEGG R02258; MetaNetX MNXR95714.
- 2-phosphonatoglycolate(3-) + H2O → glycolate + phosphate in the cytosol. Phosphoglycolate Phosphatase (EC 3.1.3.18), encoded by 411470.6.peg.1463 and 411470.6.peg.1701 and 411470.6.peg.2611. MetaNetX MNXR4193.
- L-tartrate → H2O + Oxaloacetate in the cytosol. L(+)-tartrate dehydratase (EC 4.2.1.32), encoded by 411470.6.peg.737 and 411470.6.peg.738. MetaNetX MNXR8544.
- 2-Hydroxy-3-oxopropanoate + H+ + NADH → D-glycerate + NAD+ in the cytosol. tartronate semialdehyde reductase irreversible, encoded by 411470.6.peg.1506.
- 2-Hydroxy-3-oxopropanoate + H+ + NADPH ⇌ D-glycerate + NADP+ in the cytosol. tartronate semialdehyde reductase, NADP (EC 1.1.1.60), encoded by 411470.6.peg.1506. MetaNetX MNXR6034.